Pathway: Histidine metabolism - Cellulosimicrobium cellulans
KEGG pathway cceu00340
Organism: Cellulosimicrobium cellulans (Prokaryotes > Bacteria > Actinomycetota > Cellulosimicrobium)
Derived from the reference map by orthology, which does not show that the pathway is active here.
Class: Metabolism > Amino acid metabolism

[Histidine biosynthesis, PRPP => histidine (module M00026, complete in this genome)]
1. 5-Phospho-alpha-D-ribose 1-diphosphate <=> 1-(5-Phospho-D-ribosyl)-ATP. 1-(5-Phospho-D-ribosyl)-ATP + Diphosphate <=> ATP + 5-Phospho-alpha-D-ribose 1-diphosphate (R01071, EC 2.4.2.17). Catalysed by ATP phosphoribosyltransferase: CBR64_18345.
2. 1-(5-Phospho-D-ribosyl)-ATP => Phosphoribosyl-AMP. 1-(5-Phospho-D-ribosyl)-ATP + H2O <=> Phosphoribosyl-AMP + Diphosphate (R04035, EC 3.6.1.31). Catalysed by phosphoribosyl-ATP pyrophosphohydrolase: CBR64_18340.
3. Phosphoribosyl-AMP => 5-(5-Phospho-D-ribosylaminoformimino)-1-(5-phosphoribosyl)-imidazole-4-carboxamide. Phosphoribosyl-AMP + H2O <=> 5-(5-Phospho-D-ribosylaminoformimino)-1-(5-phosphoribosyl)-imidazole-4-carboxamide (R04037, EC 3.5.4.19). Catalysed by phosphoribosyl-AMP cyclohydrolase: CBR64_19340.
4. 5-(5-Phospho-D-ribosylaminoformimino)-1-(5-phosphoribosyl)-imidazole-4-carboxamide <=> N-(5'-Phospho-D-1'-ribulosylformimino)-5-amino-1-(5''-phospho-D-ribosyl)-4-imidazolecarboxamide (R04640, EC 5.3.1.16). Catalysed by phosphoribosyl isomerase A: CBR64_17030.
5. N-(5'-Phospho-D-1'-ribulosylformimino)-5-amino-1-(5''-phospho-D-ribosyl)-4-imidazolecarboxamide => D-erythro-1-(Imidazol-4-yl)glycerol 3-phosphate. N-(5'-Phospho-D-1'-ribulosylformimino)-5-amino-1-(5''-phospho-D-ribosyl)-4-imidazolecarboxamide + L-Glutamine <=> D-erythro-1-(Imidazol-4-yl)glycerol 3-phosphate + 1-(5'-Phosphoribosyl)-5-amino-4-imidazolecarboxamide + L-Glutamate (R04558, EC 4.3.2.10). Catalysed by imidazole glycerol-phosphate synthase subunit HisF: CBR64_19355; imidazole glycerol-phosphate synthase subunit HisH: CBR64_17025.
6. D-erythro-1-(Imidazol-4-yl)glycerol 3-phosphate => 3-(Imidazol-4-yl)-2-oxopropyl phosphate. D-erythro-1-(Imidazol-4-yl)glycerol 3-phosphate <=> 3-(Imidazol-4-yl)-2-oxopropyl phosphate + H2O (R03457, EC 4.2.1.19). Catalysed by imidazoleglycerol-phosphate dehydratase: CBR64_17015.
7. 3-(Imidazol-4-yl)-2-oxopropyl phosphate <=> L-Histidinol phosphate. L-Histidinol phosphate + 2-Oxoglutarate <=> 3-(Imidazol-4-yl)-2-oxopropyl phosphate + L-Glutamate (R03243, EC 2.6.1.9). Catalysed by histidinol-phosphate aminotransferase: CBR64_09795, CBR64_17010.
8. L-Histidinol phosphate => L-Histidinol. L-Histidinol phosphate + H2O <=> L-Histidinol + Orthophosphate (R03013, EC 3.1.3.15). Catalysed by histidinol-phosphatase: CBR64_02125.
9. L-Histidinol => L-Histidinal. L-Histidinol + NAD+ <=> L-Histidinal + NADH + H+ (R03012, EC 1.1.1.23). Catalysed by histidinol dehydrogenase: CBR64_16980.
10. L-Histidinal => L-Histidine. L-Histidinal + H2O + NAD+ <=> L-Histidine + NADH + H+ (R01163, EC 1.1.1.23). Catalysed by histidinol dehydrogenase: CBR64_16980.

[Histidine degradation, histidine => N-formiminoglutamate => glutamate (module M00045, partly present)]
1. L-Histidine => Urocanate. L-Histidine <=> Urocanate + Ammonia (R01168, EC 4.3.1.3). Catalysed by histidine ammonia-lyase: CBR64_06590.
2. Urocanate => 4-Imidazolone-5-propanoate. 4-Imidazolone-5-propanoate <=> Urocanate + H2O (R02914, EC 4.2.1.49). Catalysed by urocanate hydratase: CBR64_06585.
3. 4-Imidazolone-5-propanoate => N-Formimino-L-glutamate. Reaction R02288. No gene is listed for this step.
4. N-Formimino-L-glutamate => N-Formyl-L-glutamate. Reaction R02286. No gene is listed for this step.
5. N-Formyl-L-glutamate => L-Glutamate. Reaction R00525. No gene is listed for this step.
  Alternative to steps 4-5: N-Formimino-L-glutamate => L-Glutamate. N-Formimino-L-glutamate + H2O <=> L-Glutamate + Formamide (R02285, EC 3.5.3.8). Catalysed by formiminoglutamase: CBR64_06575.

[Further reactions]
  Imidazole-4-acetaldehyde => Imidazole-4-acetate. Imidazole-4-acetaldehyde + NAD+ + H2O <=> Imidazole-4-acetate + NADH + H+ (R04065, EC 1.2.1.3). Catalysed by aldehyde dehydrogenase (NAD+): CBR64_15200.
  N-Methylhistamine => Methylimidazole acetaldehyde. N-Methylhistamine + H2O + Oxygen <=> Methylimidazole acetaldehyde + Ammonia + Hydrogen peroxide (R04674, EC 1.4.3.4). Catalysed by monoamine oxidase: CBR64_13805.

[Compounds on the reference map, across all species]
L-Glutamate; 2-Oxoglutarate; L-Aspartate; 5-Phospho-alpha-D-ribose 1-diphosphate; L-Histidine; Carnosine; Histamine; N-Formimino-L-glutamate; Urocanate; L-Histidinol; N-Formyl-L-aspartate; N-Formyl-L-glutamate; L-Histidinol phosphate; N(pi)-Methyl-L-histidine; beta-Alanyl-N(pi)-methyl-L-histidine; 3-(Imidazol-4-yl)-2-oxopropyl phosphate; L-Histidinal; 1-(5-Phospho-D-ribosyl)-ATP; Phosphoribosyl-AMP; Imidazole-4-acetate; Imidazol-5-yl-pyruvate; N-Formimino-L-aspartate; 4-Imidazolone-5-propanoate; 1-(5-Phosphoribosyl)imidazole-4-acetate; D-erythro-1-(Imidazol-4-yl)glycerol 3-phosphate; 1-(5'-Phosphoribosyl)-5-amino-4-imidazolecarboxamide; 5-(5-Phospho-D-ribosylaminoformimino)-1-(5-phosphoribosyl)-imidazole-4-carboxamide; N-(5'-Phospho-D-1'-ribulosylformimino)-5-amino-1-(5''-phospho-D-ribosyl)-4-imidazolecarboxamide; N-Methylhistamine; Imidazole-4-acetaldehyde; (1-Ribosylimidazole)-4-acetate; 4-Imidazolone-5-acetate; 4-(beta-Acetylaminoethyl)imidazole; Hydantoin-5-propionate; Imidazole lactate; Ergothioneine; Thiourocanic acid; 4-Oxoglutaramate; Hercynine; Methylimidazole acetaldehyde; Methylimidazoleacetic acid; N-Carbamyl-L-glutamate; Isoglutamine; Formylisoglutamine; Dihydrourocanate; S-(Hercyn-2-yl)-L-cysteine S-oxide; gamma-L-Glutamyl-S-(hercyn-2-yl)-L-cysteine S-oxide

[Modules complete in this genome]
  Histidine biosynthesis, PRPP => histidine (M00026)

[Related pathways]
  Pentose phosphate pathway; Purine metabolism; Alanine, aspartate and glutamate metabolism
